A KEGG organism pathway
Organism: Cercocebus atys (sooty mangabey) (Eukaryotes > Animals > Mammals > Primates)
The steps and any description are KEGG's general ones. This genome's genes are matched to them by orthology.

Interactions and regulation (reference wiring, genes placed by orthology):
* IL1B activates IL1R1/IL1RAP.
* IL1R1/IL1RAP indirectly activates MAPK11 group (MAPK11, MAPK12, MAPK13, MAPK14) and MTOR.
* MTOR indirectly induces expression of IRF4, RORC and RORA.
* MAPK11 group indirectly induces expression of IRF4, RORC and RORA.
* TGFB1 activates TGFBR1/TGFBR2.
* TGFBR1/TGFBR2 activates SMAD2/SMAD3/SMAD4.
* SMAD2/SMAD3/SMAD4 induces expression of RORC, RORA and IL23R/IL12RB1.
* IL21 activates the complex of JAK1/JAK3 + IL21R/IL2RG.
* IL6 activates the complex of JAK1/JAK2 + IL6R/IL6ST.
* IL23A activates the complex of JAK2 + TYK2 + IL23R/IL12RB1.
* IL21R/IL2RG activates STAT3.
* STAT3 induces expression of RORC, RORA, HIF1A, IL23R/IL12RB1, IL17A, IL17F, IL21 and IL22.
* IL6R/IL6ST activates STAT3.
* IL23R/IL12RB1 activates STAT3.
* CD4 binds LCK.
* LCK activates ZAP70.
* ZAP70 activates LAT.
* LAT activates PLCG1.
* LAT indirectly activates MAPK1/MAPK3, MAPK11 group and MAPK10/MAPK9/MAPK8.
* PLCG1 activates D-myo-Inositol 1,4,5-trisphosphate and Diacylglycerol.
* Diacylglycerol activates PRKCQ.
* MAPK11 group activates JUN by phosphorylation.
* MAPK1/MAPK3 activates FOS by phosphorylation.
* MAPK10/MAPK9/MAPK8 activates JUN by phosphorylation.
* Calcium cation activates PPP3CA group (PPP3CA, PPP3CC, PPP3CB, PPP3R1, PPP3R2).
* PPP3CA group activates NFATC2/NFATC1/NFATC3 by dephosphorylation.
* NFATC2/NFATC1/NFATC3 induces expression of IL17A, IL17F, IL21 and IL22.
* The complex of HSP90AB1/HSP90AA1 + AHR/105575571 [AHR] indirectly activates IL17A, IL17F, IL21 and IL22.
* The complex of RORC + RORA induces expression of IL17A, IL17F, IL21 and IL22.
* The complex of 105584618 [TRBV]/105584628 [TRBV]/105589715 [TRBV] + 105593887 [TRAV] + CD3E + CD3G + CD3D + CD247 binds ZAP70.
* CHUK/IKBKB/IKBKG phosphorylates NFKBIB/NFKBIA/NFKBIE.
* IL4 activates the complex of JAK1/JAK3 + IL4R/IL2RG.
* IL4R/IL2RG activates STAT6.
* STAT6 induces expression of GATA3.
* GATA3 represses expression of RORC.
* IL27/EBI3 activates the complex of IL27RA + JAK1/JAK2 + TYK2.
* IFNG activates the complex of JAK1/JAK2 + IFNGR1/IFNGR2.
* IL27RA activates STAT1.
* STAT1 induces expression of TBX21.
* IFNGR1/IFNGR2 activates STAT1.
* TBX21 inhibits RUNX1.
* RUNX1 induces expression of RORC.
* SMAD2/SMAD3/SMAD4 induces expression of FOXP3.
* IL2 activates the complex of JAK1/JAK3 + IL2RA/IL2RB/IL2RG.
* Retinoate indirectly activates the complex of RARA + RXRA/RXRB/RXRG.
* The complex of RARA + RXRA/RXRB/RXRG induces expression of FOXP3.
* IL2RA/IL2RB/IL2RG activates STAT5A/STAT5B.
* STAT5A/STAT5B induces expression of FOXP3.
* FOXP3 binds RUNX1.
* FOXP3 inhibits RORC.
* RORC induces expression of IL17A, IL17F, IL21 and IL22.

Genes:
* PLCG1 (105588401): 1-phosphatidylinositol 4,5-bisphosphate phosphodiesterase gamma-1 isoform X1 [K01116; EC 3.1.4.11]
* NFKB1 (105571369): nuclear factor NF-kappa-B p105 subunit isoform X1 [K02580]
* NFKBIB (105594400): NF-kappa-B inhibitor beta isoform X1 [K02581]
* HSP90AB1 (105591024): heat shock protein HSP 90-beta [K04079]
* HSP90AA1 (105596717): heat shock protein HSP 90-alpha [K04079]
* PPP3CA (105571365): serine/threonine-protein phosphatase 2B catalytic subunit alpha isoform isoform X1 [K04348; EC 3.1.3.16]
* PPP3CC (105579229): serine/threonine-protein phosphatase 2B catalytic subunit gamma isoform isoform X1 [K04348; EC 3.1.3.16]
* PPP3CB (105597329): serine/threonine-protein phosphatase 2B catalytic subunit beta isoform isoform X1 [K04348; EC 3.1.3.16]
* MAPK1 (105598233): mitogen-activated protein kinase 1 [K04371; EC 2.7.11.24]
* MAPK3 (105598850): mitogen-activated protein kinase 3 [K04371; EC 2.7.11.24]
* FOS (105590868): proto-oncogene c-Fos [K04379]
* IL1R1 (105583647): interleukin-1 receptor type 1 [K04386]
* TGFBR2 (105578253): TGF-beta receptor type-2 isoform X1 [K04388; EC 2.7.11.30]
* MAPK10 (105576775): mitogen-activated protein kinase 10 isoform X1 [K04440; EC 2.7.11.24]
* MAPK9 (105590417): mitogen-activated protein kinase 9 isoform X1 [K04440; EC 2.7.11.24]
* MAPK8 (105591436): mitogen-activated protein kinase 8 isoform X1 [K04440; EC 2.7.11.24]
* MAPK11 (105586882): mitogen-activated protein kinase 11 [K04441; EC 2.7.11.24]
* MAPK12 (105586884): mitogen-activated protein kinase 12 isoform X1 [K04441; EC 2.7.11.24]
* MAPK13 (105592690): mitogen-activated protein kinase 13 isoform X1 [K04441; EC 2.7.11.24]
* MAPK14 (105592727): mitogen-activated protein kinase 14 isoform X1 [K04441; EC 2.7.11.24]
* NFATC1 (105596502): nuclear factor of activated T-cells, cytoplasmic 1 isoform X1 [K04446]
* JAK2 (105584100): tyrosine-protein kinase JAK2 isoform X1 [K04447; EC 2.7.10.2]
* JUN (105595973): transcription factor AP-1 [K04448]
* CHUK (105581830): inhibitor of nuclear factor kappa-B kinase subunit alpha isoform X1 [K04467; EC 2.7.11.10]
* SMAD2 (105592520): mothers against decapentaplegic homolog 2 isoform X1 [K04500]
* SMAD4 (105592487): mothers against decapentaplegic homolog 4 isoform X1 [K04501]
* IL1B (105591123): interleukin-1 beta [K04519]
* TGFBR1 (105593039): TGF-beta receptor type-1 isoform X1 [K04674; EC 2.7.11.30]
* IFNG (105600509): interferon gamma [K04687]
* STAT3 (105579724): signal transducer and activator of transcription 3 [K04692]
* IL1RAP (105575191): interleukin-1 receptor accessory protein isoform X1 [K04723]
* NFKBIA (105589068): NF-kappa-B inhibitor alpha [K04734]
* RELA (105577432): transcription factor p65 isoform X1 [K04735]
* IL6R (105593544): interleukin-6 receptor subunit alpha [K05055]
* IL6ST (105599628): interleukin-6 receptor subunit beta isoform X1 [K05060]
* IL12RB1 (105601688): interleukin-12 receptor subunit beta-1 isoform X1 [K05063]
* IL23R (105595899): LOW QUALITY PROTEIN: interleukin-23 receptor [K05065]
* IL2RA (105597428): interleukin-2 receptor subunit alpha isoform X1 [K05068]
* IL2RB (105575817): interleukin-2 receptor subunit beta isoform X1 [K05069]
* IL2RG (105586122): cytokine receptor common subunit gamma [K05070]
* IL4R (105598447): interleukin-4 receptor subunit alpha [K05071]
* IL21R (105598474): interleukin-21 receptor isoform X1 [K05075]
* IFNGR1 (105600393): interferon gamma receptor 1 isoform X1 [K05132]
* IFNGR2 (105575379): interferon gamma receptor 2 [K05133]
* IL6 (105595383): interleukin-6 isoform X1 [K05405]
* IL23A (105587299): interleukin-23 subunit alpha [K05426]
* IL2 (105595801): interleukin-2 [K05429]
* IL4 (105599747): interleukin-4 [K05430]
* IL21 (105595800): interleukin-21 [K05434]
* IL22 (105600584): LOW QUALITY PROTEIN: interleukin-22 [K05445]
* IL17A (105590506): interleukin-17A [K05489]
* IL17F (105590492): interleukin-17F isoform X1 [K05494]
* LCK (105594825): tyrosine-protein kinase Lck isoform X1 [K05856; EC 2.7.10.2]
* NFKBIE (105591016): LOW QUALITY PROTEIN: NF-kappa-B inhibitor epsilon [K05872]
* PPP3R1 (105576501): calcineurin subunit B type 1 isoform X1 [K06268]
* PPP3R2 (105593014): calcineurin subunit B type 2 [K06268]
* CD3D (105582471): T-cell surface glycoprotein CD3 delta chain isoform X1 [K06450]
* CD3E (105582468): T-cell surface glycoprotein CD3 epsilon chain isoform X1 [K06451]
* CD3G (105582472): T-cell surface glycoprotein CD3 gamma chain isoform X1 [K06452]
* CD247 (105600200): T-cell surface glycoprotein CD3 zeta chain isoform X1 [K06453]
* CD4 (105583039): T-cell surface glycoprotein CD4 [K06454]
* 105574087: MHC class II antigen [K06752]
* 105574103: MHC class II antigen [K06752]
* 105575000: MHC class II antigen [K06752]
* 105575001: MHC class II antigen [K06752]
* 105575002: MHC class II antigen [K06752]
* 105575005: MHC class II antigen [K06752]
* 105575006: MHC class II antigen [K06752]
* 105575013: MHC class II antigen [K06752]
* 105575014: MHC class II antigen [K06752]
* 105575015: MHC class II antigen [K06752]
* 105575603: MHC class II antigen [K06752]
* 105575604: MHC class II antigen [K06752]
* 105575605: MHC class II antigen [K06752]
* 105575607: MHC class II antigen [K06752]
* 105576724: MHC class II antigen [K06752]
* 105576725: MHC class II antigen [K06752]
* 105576726: MHC class II antigen [K06752]
* 105583891: MHC class II antigen [K06752]
* 105585184: MHC class II antigen [K06752]
* 105589122: MHC class II antigen [K06752]
* 105590469: MHC class II antigen [K06752]
* 105593589: MHC class II antigen [K06752]
* 105600305: MHC class II antigen [K06752]
* 105600307: MHC class II antigen [K06752]
* MTOR (105580870): serine/threonine-protein kinase mTOR isoform X1 [K07203; EC 2.7.11.1]
* IKBKB (105595759): inhibitor of nuclear factor kappa-B kinase subunit beta isoform X1 [K07209; EC 2.7.11.10]
* IKBKG (105573773): NF-kappa-B essential modulator isoform X1 [K07210]
* ZAP70 (105583698): tyrosine-protein kinase ZAP-70 [K07360; EC 2.7.10.2]
* LAT (105598543): linker for activation of T-cells family member 1 isoform X1 [K07362]
* HIF1A (105586718): hypoxia-inducible factor 1-alpha isoform X1 [K08268]
* RUNX1 (105575404): runt-related transcription factor 1 [K08367]
* RXRA (105580532): retinoic acid receptor RXR-alpha isoform X1 [K08524]
* RXRB (105593512): retinoic acid receptor RXR-beta isoform X1 [K08525]
* RXRG (105598273): retinoic acid receptor RXR-gamma isoform X1 [K08526]
* RARA (105579577): retinoic acid receptor alpha [K08527]
* RORA (105601071): RAR-related orphan receptor alpha [K08532]
* RORC (105590242): RAR-related orphan receptor gamma [K08534]
* 105575571: aryl hydrocarbon receptor [K09093]
* AHR (105589552): aryl hydrocarbon receptor [K09093]
* IRF4 (105596395): interferon regulatory factor 4 [K09445]
* FOXP3 (105573104): forkhead box P3 [K10163]
* TBX21 (105579511): T-box protein 21 [K10166]
* 105593887: T cell receptor alpha chain V region [K10784]
* 105584618: T-cell receptor beta chain V region [K10785]
* 105584628: T-cell receptor beta chain V region [K10785]
* 105589715: T-cell receptor beta chain V region [K10785]
* JAK1 (105595926): tyrosine-protein kinase JAK1 [K11217; EC 2.7.10.2]
* JAK3 (105601679): tyrosine-protein kinase JAK3 isoform X1 [K11218; EC 2.7.10.2]
* TYK2 (105571283): non-receptor tyrosine-protein kinase TYK2 [K11219; EC 2.7.10.2]
* STAT1 (105579958): signal transducer and activator of transcription 1-alpha/beta [K11220]
* STAT5A (105579667): signal transducer and activator of transcription 5A [K11223]
* STAT5B (105579668): signal transducer and activator of transcription 5B isoform X1 [K11224]
* STAT6 (105587270): signal transducer and activator of transcription 6 isoform X1 [K11225]
* TGFB1 (105598017): transforming growth factor beta-1 isoform X1 [K13375]
* NFATC2 (105585377): nuclear factor of activated T-cells, cytoplasmic 2 isoform X1 [K17332]
* NFATC3 (105583982): LOW QUALITY PROTEIN: nuclear factor of activated T-cells, cytoplasmic 3 [K17333]
* GATA3 (105597475): GATA-binding protein 3 [K17895]
* PRKCQ (105597419): protein kinase C theta type isoform X1 [K18052; EC 2.7.11.13]
* IL27RA (105601574): interleukin-27 receptor subunit alpha isoform X1 [K19598]
* IL27 (105598730): interleukin-27 subunit alpha isoform X1 [K22629]
* SMAD3 (105600979): mothers against decapentaplegic homolog 3 isoform X1 [K23605]
* EBI3 (105591803): interleukin-27 subunit beta isoform X1 [K24476]

This pathway is Th17 cell differentiation - Cercocebus atys (sooty mangabey).
KEGG pathway caty04659
Class: Organismal Systems > Immune system
